MapMan bin: RNA biosynthesis > RNA polymerase II-dependent transcription > transcription co-activation > SAGA complex > HAT histone acetyltransferase module > component SGF29
Species: Actinidia chinensis
Database: MapMan bin assignment (PLAZA 5.0)
Identifier: 15.3.4.3.1.4
Parent bin: RNA biosynthesis > RNA polymerase II-dependent transcription > transcription co-activation > SAGA complex > HAT histone acetyltransferase module

Genes assigned to this bin (2):
- Actinidia05979
- Actinidia36126
